L-homocysteine biosynthesis in Methylacidiphilum caldifontis

Class: Amino-acid biosynthesis. Proteins placed by automatic annotation (unreviewed entries).

Sub-pathway: L-homocysteine from S-adenosyl-L-homocysteine
Step 1 of 1: adenosylhomocysteinase (EC 3.13.2.1). Genes: ahcY (A7Q10_07840, A0A4Y8PCR3)
  S-adenosyl-L-homocysteine + H2O = L-homocysteine + adenosine [RHEA:21708]
